Organism: Triticum turgidum
Source: MapMan bin assignment (PLAZA 5.0)

Component alpha/PsbE (21):
TRITD7Av1G067150, TRITD7Av1G208860, TRITD7Bv1G192350, psbE, TRITD3Bv1G018150, TRITD4Av1G257970, TRITD1Av1G106610, TRITD2Bv1G063830, TRITD7Av1G028490, TRITD7Bv1G050100, TRITD2Av1G096100, TRITD3Bv1G245090, TRITD7Av1G028680, TRITD6Av1G003440, TRITD4Bv1G070330, TRITD1Av1G040360, TRITD6Av1G003430, TRITD6Bv1G108230, TRITD3Bv1G076220, TRITD6Bv1G108280, TRITD4Av1G099470

Component beta/PsbF (2):
TRITD2Bv1G063830 TRITD3Bv1G076220

MapMan bin: Photosynthesis > photophosphorylation > photosystem II > PS-II complex > reaction center complex > cytochrome b559 heterodimer
Identifier: 1.1.1.2.1.5
Parent bin: Photosynthesis > photophosphorylation > photosystem II > PS-II complex > reaction center complex
Child terms with annotated genes: Photosynthesis > photophosphorylation > photosystem II > PS-II complex > reaction center complex > cytochrome b559 heterodimer > component alpha/PsbE (21); Photosynthesis > photophosphorylation > photosystem II > PS-II complex > reaction center complex > cytochrome b559 heterodimer > component beta/PsbF (2)
